# PS > lightreaction > photosystem II > LHC biogenesis

Organism: Physcomitrium patens
Source: MapMan bin assignment (MapMan 3, cosmoss V1.6)

Genes assigned to this bin (4):
- Pp1s64_4V6.1
- Pp1s103_65V6.1
- Pp1s41_68V6.1
- Pp1s64_4V6.2

Identifier: 1.1.1.4
Parent bin: PS > lightreaction > photosystem II
